Organism: Celeribacter persicus. Proteins placed by automatic annotation (unreviewed entries).

Sub-pathway: cob(II)yrinate a,c-diamide from precorrin-2 (aerobic route)
Step 9 of 10: hydrogenobyrinic acid a,c-diamide synthase (glutamine-hydrolyzing) (EC 6.3.5.9). Genes: cobB (C8N42_10285, A0A2T5HU96)
  hydrogenobyrinate + 2 L-glutamine + 2 ATP + 2 H2O = hydrogenobyrinate a,c-diamide + 2 L-glutamate + 2 ADP + 2 phosphate + 2 H(+) [RHEA:12544]

Sub-pathway: cob(II)yrinate a,c-diamide from sirohydrochlorin (anaerobic route)
Step 6 of 10: cobalt-precorrin-5B (C(1))-methyltransferase (EC 2.1.1.195). Genes: cbiD (C8N42_10283, A0A2T5HUA8)
  Co-precorrin-5B + S-adenosyl-L-methionine = Co-precorrin-6A + S-adenosyl-L-homocysteine [RHEA:26285]

Sub-pathway: adenosylcobalamin from cob(II)yrinate a,c-diamide
Step 2 of 7: corrinoid adenosyltransferase (EC 2.5.1.17). Genes: C8N42_10332 (A0A2T5HT19), C8N42_103103 (A0A2T5HT91)
  2 cob(II)alamin + reduced [electron-transfer flavoprotein] + 2 ATP = 2 adenosylcob(III)alamin + 2 triphosphate + oxidized [electron-transfer flavoprotein] + 3 H(+) [RHEA:28671]
  2 cob(II)yrinate a,c diamide + reduced [electron-transfer flavoprotein] + 2 ATP = 2 adenosylcob(III)yrinate a,c-diamide + 2 triphosphate + oxidized [electron-transfer flavoprotein] + 3 H(+) [RHEA:11528]
Step 5 of 7: adenosylcobinamide-phosphate guanylyltransferase (EC 2.7.7.62); adenosylcobinamide kinase (EC 2.7.1.156). Genes: C8N42_10996 (A0A2T5HGS2)
  adenosylcob(III)inamide phosphate + GTP + H(+) = adenosylcob(III)inamide-GDP + diphosphate [RHEA:22712]
  adenosylcob(III)inamide + GTP = adenosylcob(III)inamide phosphate + GDP + H(+) [RHEA:15765]
  adenosylcob(III)inamide + ATP = adenosylcob(III)inamide phosphate + ADP + H(+) [RHEA:15769]
Step 7 of 7: adenosylcobinamide-GDP ribazoletransferase (EC 2.7.8.26). Genes: cobS (C8N42_108102, A0A2T5HIF8)
  alpha-ribazole 5'-phosphate + adenosylcob(III)inamide-GDP = adenosylcob(III)alamin 5'-phosphate + GMP + H(+) [RHEA:23560]
  alpha-ribazole + adenosylcob(III)inamide-GDP = adenosylcob(III)alamin + GMP + H(+) [RHEA:16049]

Not placed at a step:
Other members. Genes: cobQ (C8N42_106234, A0A2T5HMC5), C8N42_10377 (A0A2T5HT67), cobD (C8N42_10387, A0A2T5HT78), C8N42_10380 (A0A2T5HT79), C8N42_10379 (A0A2T5HT87), C8N42_10378 (A0A2T5HTG5), C8N42_10282 (A0A2T5HUD8)

Pathway: adenosylcobalamin biosynthesis (cofactor biosynthesis) in Celeribacter persicus.
